Ribosome 50S subunit in Saliniradius amylolyticus HMF8227

Genome GCF_003143555.1 (Gammaproteobacteria); 33 of 33 orthologous groups present.

- RplA, Ribosomal protein L1 (COG0081): HMF8227_RS02140 (WP_109338607.1, 230 aa)
- RplB, Ribosomal protein L2 (COG0090): HMF8227_RS12790 (WP_109340547.1, 274 aa)
- RplC, Ribosomal protein L3 (COG0087): HMF8227_RS12805 (WP_109340550.1, 212 aa)
- RplD, Ribosomal protein L4 (COG0088): HMF8227_RS12800 (WP_109340549.1, 201 aa)
- RplE, Ribosomal protein L5 (COG0094): HMF8227_RS01965 (WP_109338585.1, 179 aa)
- RplF, Ribosomal protein L6P/L9E (COG0097): HMF8227_RS01980 (WP_109338588.1, 177 aa)
- RplI, Ribosomal protein L9 (COG0359): HMF8227_RS10870 (WP_109340197.1, 150 aa)
- RplJ, Ribosomal protein L10 (COG0244): HMF8227_RS02145 (WP_109340983.1, 172 aa)
- RplK, Ribosomal protein L11 (COG0080): HMF8227_RS02135 (WP_109338606.1, 142 aa)
- RplL, Ribosomal protein L7/L12 (COG0222): HMF8227_RS02150 (WP_109338608.1, 124 aa)
- RplM, Ribosomal protein L13 (COG0102): HMF8227_RS12405 (WP_109340475.1, 142 aa)
- RplN, Ribosomal protein L14 (COG0093): HMF8227_RS01955 (WP_109338583.1, 122 aa)
- RplO, Ribosomal protein L15 (COG0200): HMF8227_RS02000 (WP_109338590.1, 144 aa)
- RplP, Ribosomal protein L16/L10AE (COG0197): HMF8227_RS12770 (WP_109340543.1, 137 aa)
- RplQ, Ribosomal protein L17 (COG0203): HMF8227_RS02035 (WP_109338597.1, 132 aa)
- RplR, Ribosomal protein L18 (COG0256): HMF8227_RS01985 (WP_109340980.1, 117 aa)
- RplS, Ribosomal protein L19 (COG0335): HMF8227_RS09390 (WP_109341066.1, 122 aa)
- RplT, Ribosomal protein L20 (COG0292): HMF8227_RS06745 (WP_109339448.1, 117 aa)
- RplU, Ribosomal protein L21 (COG0261): HMF8227_RS02190 (WP_109338615.1, 103 aa)
- RplV, Ribosomal protein L22 (COG0091): HMF8227_RS12780 (WP_109340545.1, 110 aa)
- RplW, Ribosomal protein L23 (COG0089): HMF8227_RS12795 (WP_109340548.1, 100 aa)
- RplX, Ribosomal protein L24 (COG0198): HMF8227_RS01960 (WP_109338584.1, 104 aa)
- RplY, Ribosomal protein L25 (general stress protein Ctc) (COG1825): HMF8227_RS05010 (WP_109339135.1, 219 aa)
- RpmA, Ribosomal protein L27 (COG0211): HMF8227_RS02195 (WP_109338616.1, 85 aa)
- RpmB, Ribosomal protein L28 (COG0227): HMF8227_RS00285 (WP_109338268.1, 78 aa)
- RpmC, Ribosomal protein L29 (COG0255): HMF8227_RS12765 (WP_109340542.1, 63 aa)
- RpmD, Ribosomal protein L30/L7E (COG1841): HMF8227_RS01995 (WP_109340981.1, 60 aa)
- RpmE, Ribosomal protein L31 (COG0254): HMF8227_RS00885 (WP_109338383.1, 71 aa)
- RpmF, Ribosomal protein L32 (COG0333): HMF8227_RS07730 (WP_109339634.1, 56 aa)
- RpmG, Ribosomal protein L33 (COG0267): HMF8227_RS00280 (WP_109338267.1, 51 aa)
- RpmH, Ribosomal protein L34 (COG0230): HMF8227_RS14975 (WP_109340958.1, 44 aa)
- RpmI, Ribosomal protein L35 (COG0291): HMF8227_RS06740 (WP_109339447.1, 65 aa)
- RpmJ, Ribosomal protein L36 (COG0257): HMF8227_RS02010 (WP_109338592.1, 37 aa)
